FAD biosynthesis in Aeromicrobium camelliae

Class: Cofactor biosynthesis. Proteins placed by automatic annotation (unreviewed entries).

Sub-pathway: FAD from FMN
Step 1 of 1: FAD synthase (EC 2.7.7.2); riboflavin kinase (EC 2.7.1.26). Genes: EHW97_08510 (A0A3N6WS19)
  FMN + ATP + H(+) = FAD + diphosphate [RHEA:17237]
  riboflavin + ATP = FMN + ADP + H(+) [RHEA:14357]
